RNA biosynthesis > DNA-dependent RNA polymerase (Pol) complexes > Pol I-V shared regulatory components > subunit 7
Trifolium pratense, MapMan bin assignment (PLAZA 5.0)

Identifier: 15.1.6.5
Parent bin: RNA biosynthesis > DNA-dependent RNA polymerase (Pol) complexes > Pol I-V shared regulatory components

Genes assigned to this bin (2):
- TPR.G28896
- TPR.G4935
